Pathway: Oxidative phosphorylation - Chloroflexus aurantiacus
KEGG pathway cau00190
Organism: Chloroflexus aurantiacus (Prokaryotes > Bacteria > Chloroflexota > Chloroflexus)
The steps and any description are KEGG's general ones. This genome's genes are matched to them by orthology.
Class: Metabolism > Energy metabolism

[Reactions]
Succinate + Quinone => Fumarate + Hydroquinone. Quinone + Succinate <=> Hydroquinone + Fumarate (R02164, EC 1.3.5.1). Catalysed by succinate dehydrogenase flavoprotein subunit: Caur_1881; succinate dehydrogenase iron-sulfur subunit: Caur_1880; succinate dehydrogenase cytochrome b subunit: Caur_1882.
Ubiquinone + NADH + H+ => Ubiquinol + NAD+. Ubiquinone + NADH + H+ + 4 H+ <=> Ubiquinol + NAD+ + 4 H+ (R11945, EC 7.1.1.2). Catalysed by NADH-quinone oxidoreductase subunit A: Caur_1987, Caur_2896; NADH-quinone oxidoreductase subunit B: Caur_1986, Caur_2897; NADH-quinone oxidoreductase subunit C: Caur_1985, Caur_2898; NADH-quinone oxidoreductase subunit D: Caur_1984, Caur_2899; NADH-quinone oxidoreductase subunit E: Caur_2900; NADH-quinone oxidoreductase subunit F: Caur_2901; NADH-quinone oxidoreductase subunit G: Caur_2902; NADH-quinone oxidoreductase subunit H: Caur_1982, Caur_2903; NADH-quinone oxidoreductase subunit I: Caur_1983, Caur_2904; NADH-quinone oxidoreductase subunit J: Caur_1981, Caur_2905; NADH-quinone oxidoreductase subunit K: Caur_1980, Caur_2906; NADH-quinone oxidoreductase subunit L: Caur_1979, Caur_2907; NADH-quinone oxidoreductase subunit M: Caur_1977, Caur_1978, Caur_2908, Caur_3599; NADH-quinone oxidoreductase subunit N: Caur_1976, Caur_2909; bidirectional [NiFe] hydrogenase diaphorase subunit: Caur_1184; bidirectional [NiFe] hydrogenase diaphorase subunit: Caur_1185; bidirectional [NiFe] hydrogenase diaphorase subunit: Caur_1186.

[Other genes on the map]
Caur_0141: FAD-dependent pyridine nucleotide-disulphide oxidoreductase [K03885; EC 1.6.5.9]
Caur_3358: FAD-dependent pyridine nucleotide-disulphide oxidoreductase [K03885; EC 1.6.5.9]
Caur_0029: protoheme IX farnesyltransferase [K02257; EC 2.5.1.141]
Caur_2144: caa(3)-type oxidase, subunit IV [K02277; EC 7.1.1.9]
Caur_2143: cytochrome c oxidase subunit III [K02276; EC 7.1.1.9]
Caur_2142: cytochrome c oxidase, subunit I [K02274; EC 7.1.1.9]
Caur_2426: Cytochrome-c oxidase [K02274; EC 7.1.1.9]
Caur_2141: cytochrome c oxidase, subunit II [K02275; EC 7.1.1.9]
Caur_2425: cytochrome c oxidase subunit II [K02275; EC 7.1.1.9]
Caur_1010: cytochrome oxidase assembly [K02259; EC 1.17.99.9]
Caur_0845: cytochrome c class I [K08738]
Caur_3043: ATP synthase F1, alpha subunit [K02111; EC 7.1.2.2, 7.2.2.1]
Caur_3041: ATP synthase F1, beta subunit [K02112; EC 7.1.2.2, 7.2.2.1]
Caur_3042: ATP synthase F1, gamma subunit [K02115]
Caur_3044: H+transporting two-sector ATPase delta (OSCP) subunit [K02113]
Caur_3040: ATP synthase F1, epsilon subunit [K02114]
Caur_3047: ATP synthase F0, A subunit [K02108]
Caur_3045: ATP synthase F0, B subunit [K02109]
Caur_3046: ATP synthase F0, C subunit [K02110]
Caur_3321: Inorganic diphosphatase [K01507; EC 3.6.1.1]
Caur_2546: Polyphosphate kinase [K00937; EC 2.7.4.1]

[Modules complete in this genome]
NADH:quinone oxidoreductase, prokaryotes (M00144)
Cytochrome c oxidase, prokaryotes (M00155)
F-type ATPase, prokaryotes and chloroplasts (M00157)
